MapMan bin: Protein modification > phosphorylation > CMGC protein kinase superfamily > CDK protein kinase families > protein kinase (CDKB)
Species: Coffea canephora
Database: MapMan bin assignment (PLAZA 5.0)
Identifier: 18.4.3.1.2
Parent bin: Protein modification > phosphorylation > CMGC protein kinase superfamily > CDK protein kinase families

Genes assigned to this bin (3):
- Cc00_g25030
- Cc05_g04100
- Cc09_g08940
